TRAT1: predicted functional interactions
Reactome functional interaction network. Organism: Homo sapiens.

- TRAT1 has a predicted functional interaction (classifier score) with CCL4 (0.89), CCR4 (0.92), CCR5 (0.89), CCR7 (0.88), CD226 (0.89), CD247 (0.95), CD3D (0.94), CD3E (0.93), CD3G (0.93), CD48 (0.93), CD53 (0.89), CD6 (0.89), CTLA4 (0.90), CXCR6 (0.90), EOMES (0.90), GPR171 (0.91), GPR174 (0.90), GRAP2 (0.88), IL12RB1 (0.92), IL2RG (0.89), ITGAL (0.92), ITK (0.94), LAX1 (0.90), LCK (0.96), LCP2 (0.94), LTA (0.89), LY9 (0.90), P2RY10 (0.91), PTPN22 (0.89), PTPN7 (0.91), PTPRC (0.93), RHOH (0.89), SH2D1A (0.95), SIT1 (0.90), SLAMF1 (0.91), SLAMF6 (0.90), SPN (0.89), TAGAP (0.91), TESPA1 (0.90), THEMIS (0.90), TRAC (0.89), TRAV12-2 (0.89), TRAV13-1 (0.92), TRAV4 (0.89), TRAV8-6 (0.89), TRAV9-2 (0.89), TRBC1 (0.90), TRBC2 (0.89), TRBV19 (0.90), TRBV2 (0.89), TRBV20-1 (0.90), TRBV28 (0.90), TRBV5-1 (0.90), TRBV7-9 (0.89), TRBV9 (0.89), TRGC2 (0.89), ZAP70 (0.92).